Organism: Tichowtungia aerotolerans. Proteins placed by automatic annotation (unreviewed entries).

Other members. Genes: lspA (GT409_01165, A0A6P1M7G3)

Pathway: lipoprotein biosynthesis (signal peptide cleavage) (protein modification) in Tichowtungia aerotolerans.
